Siroheme biosynthesis in Actinokineospora terrae

Class: Porphyrin-containing compound metabolism. Proteins placed by automatic annotation (unreviewed entries).

Sub-pathway: sirohydrochlorin from precorrin-2
Step 1 of 1: precorrin-2 dehydrogenase (EC 1.3.1.76). Genes: SAMN04487818_104102 (A0A1H9Q6G5)
  precorrin-2 + NAD(+) = sirohydrochlorin + NADH + 2 H(+) [RHEA:15613]
